Organism: Deinococcus reticulitermitis. Proteins placed by automatic annotation (unreviewed entries).

Member: glycerol-3-phosphate dehydrogenase [NAD(P)(+)] (EC 1.1.1.94); glycerol-3-phosphate dehydrogenase (NAD(+)) (EC 1.1.1.8). Genes: gpsA (SAMN04488058_12030, A0A1H7BWB4)
  sn-glycerol 3-phosphate + NAD(+) = dihydroxyacetone phosphate + NADH + H(+) [RHEA:11092]
  sn-glycerol 3-phosphate + NADP(+) = dihydroxyacetone phosphate + NADPH + H(+) [RHEA:11096]

Pathway: glycerophospholipid metabolism (membrane lipid metabolism) in Deinococcus reticulitermitis.
